MapMan bin: Photosynthesis > photophosphorylation > cytochrome b6/f complex > assembly > CCS cytochrome f/c6 maturation system (system II) > assembly factor (CcsA)
Species: Hordeum vulgare
Database: MapMan bin assignment (PLAZA 5.0)
Identifier: 1.1.2.9.2.1
Parent bin: Photosynthesis > photophosphorylation > cytochrome b6/f complex > assembly > CCS cytochrome f/c6 maturation system (system II)

Genes assigned to this bin (1):
- Horvu_MOREX_Un01G094900
